Glycerophospholipid metabolism in Chromobacterium alticapitis

Class: Membrane lipid metabolism. Proteins placed by automatic annotation (unreviewed entries).

Member: glycerol-3-phosphate dehydrogenase [NAD(P)(+)] (EC 1.1.1.94); glycerol-3-phosphate dehydrogenase (NAD(+)) (EC 1.1.1.8). Genes: gpsA (C2I19_14230, A0A2S5DE94)
  sn-glycerol 3-phosphate + NAD(+) = dihydroxyacetone phosphate + NADH + H(+) [RHEA:11092]
  sn-glycerol 3-phosphate + NADP(+) = dihydroxyacetone phosphate + NADPH + H(+) [RHEA:11096]
